FANhyb_rscf00003024.1.g00001.1 targets
Fragaria x ananassa, PlantRegMap

Method: promoter scan with the factor's binding motif, no further support

Genes with the motif in their promoter (582):
FANhyb_rscf00000836.1.g00004.1, FANhyb_rscf00004781.1.g00001.1, FANhyb_rscf00002858.1.g00001.1, FANhyb_rscf00000906.1.g00003.1, FANhyb_rscf00000041.1.g00025.1, FANhyb_rscf00001652.1.g00002.1, FANhyb_rscf00006755.1.g00001.1, FANhyb_icon00003681_a.1.g00001.1, FANhyb_icon00009917_a.1.g00001.1, FANhyb_rscf00007413.1.g00001.1, FANhyb_rscf00000988.1.g00004.1, FANhyb_rscf00001893.1.g00001.1, FANhyb_rscf00001160.1.g00001.1, FANhyb_icon00039922_a.1.g00001.1, FANhyb_rscf00000249.1.g00005.1, FANhyb_rscf00003505.1.g00001.1, FANhyb_icon00022873_a.1.g00001.1, FANhyb_rscf00000151.1.g00012.1, FANhyb_rscf00000831.1.g00009.1, FANhyb_icon00012078_a.1.g00001.1, FANhyb_rscf00001439.1.g00003.1, FANhyb_rscf00002313.1.g00002.1, FANhyb_rscf00000556.1.g00001.1, FANhyb_icon00010397_a.1.g00001.1, FANhyb_rscf00000507.1.g00003.1,
FANhyb_icon00004313_a.1.g00001.1, FANhyb_rscf00000325.1.g00006.1, FANhyb_rscf00000081.1.g00001.1, FANhyb_icon00011082_a.1.g00001.1, FANhyb_rscf00000986.1.g00005.1, FANhyb_icon00014813_a.1.g00001.1, FANhyb_rscf00000818.1.g00005.1, FANhyb_rscf00000314.1.g00004.1, FANhyb_rscf00001178.1.g00002.1, FANhyb_rscf00000745.1.g00005.1, FANhyb_rscf00000248.1.g00008.1, FANhyb_icon00005212_a.1.g00001.1, FANhyb_rscf00000668.1.g00002.1, FANhyb_rscf00001845.1.g00001.1, FANhyb_rscf00000249.1.g00006.1, FANhyb_rscf00007531.1.g00001.1, FANhyb_rscf00000454.1.g00006.1, FANhyb_rscf00006912.1.g00001.1, FANhyb_icon00003801_a.1.g00001.1, FANhyb_rscf00000850.1.g00005.1, FANhyb_rscf00000007.1.g00004.1, FANhyb_rscf00000040.1.g00011.1, FANhyb_rscf00000749.1.g00003.1, FANhyb_icon18803741_o.1.g00001.1, FANhyb_rscf00000590.1.g00009.1,
FANhyb_icon00004771_a.1.g00001.1, FANhyb_rscf00005059.1.g00001.1, FANhyb_icon00004426_a.1.g00001.1, FANhyb_rscf00000666.1.g00005.1, FANhyb_rscf00000794.1.g00001.1, FANhyb_icon00042102_a.1.g00001.1, FANhyb_rscf00000020.1.g00023.1, FANhyb_rscf00000174.1.g00009.1, FANhyb_icon00010060_a.1.g00001.1, FANhyb_rscf00000244.1.g00015.1, FANhyb_rscf00000240.1.g00012.1, FANhyb_icon00045829_a.1.g00001.1, FANhyb_rscf00001418.1.g00002.1, FANhyb_rscf00000207.1.g00001.1, FANhyb_rscf00001412.1.g00002.1, FANhyb_rscf00001723.1.g00001.1, FANhyb_rscf00003202.1.g00001.1, FANhyb_rscf00000272.1.g00009.1, FANhyb_rscf00000325.1.g00004.1, FANhyb_rscf00000294.1.g00012.1, FANhyb_rscf00000931.1.g00006.1, FANhyb_icon00000805_a.1.g00001.1, FANhyb_rscf00003882.1.g00001.1, FANhyb_rscf00000058.1.g00023.1, FANhyb_rscf00002711.1.g00001.1,
FANhyb_rscf00004793.1.g00001.1, FANhyb_rscf00000161.1.g00006.1, FANhyb_rscf00000321.1.g00001.1, FANhyb_rscf00000565.1.g00001.1, FANhyb_rscf00000508.1.g00008.1, FANhyb_rscf00000110.1.g00002.1, FANhyb_icon20400535_s.1.g00001.1, FANhyb_rscf00000296.1.g00013.1, FANhyb_rscf00002312.1.g00001.1, FANhyb_icon00039877_a.1.g00001.1, FANhyb_rscf00000142.1.g00002.1, FANhyb_rscf00005059.1.g00002.1, FANhyb_rscf00003554.1.g00001.1, FANhyb_rscf00000299.1.g00002.1, FANhyb_rscf00000614.1.g00004.1, FANhyb_rscf00000900.1.g00007.1, FANhyb_rscf00000713.1.g00002.1, FANhyb_rscf00000460.1.g00007.1, FANhyb_rscf00000092.1.g00008.1, FANhyb_rscf00000773.1.g00002.1, FANhyb_rscf00004782.1.g00001.1, FANhyb_rscf00000452.1.g00003.1, FANhyb_icon00011673_a.1.g00001.1, FANhyb_rscf00002751.1.g00002.1, FANhyb_rscf00007115.1.g00001.1,
FANhyb_rscf00000092.1.g00007.1, FANhyb_rscf00000173.1.g00006.1, FANhyb_icon00049144_a.1.g00001.1, FANhyb_rscf00000931.1.g00005.1, FANhyb_icon00030527_a.1.g00001.1, FANhyb_rscf00000270.1.g00002.1, FANhyb_rscf00002313.1.g00001.1, FANhyb_rscf00000215.1.g00001.1, FANhyb_rscf00002943.1.g00001.1, FANhyb_rscf00001280.1.g00003.1, FANhyb_rscf00004121.1.g00002.1, FANhyb_rscf00003059.1.g00001.1, FANhyb_icon00006515_a.1.g00001.1, FANhyb_rscf00000016.1.g00013.1, FANhyb_rscf00000426.1.g00004.1, FANhyb_rscf00000712.1.g00006.1, FANhyb_rscf00000194.1.g00018.1, FANhyb_icon00018413_a.1.g00001.1, FANhyb_rscf00000449.1.g00001.1, FANhyb_icon00003240_a.1.g00001.1, FANhyb_rscf00001990.1.g00002.1, FANhyb_rscf00001581.1.g00001.1, FANhyb_rscf00000728.1.g00004.1, FANhyb_rscf00000513.1.g00007.1, FANhyb_rscf00006323.1.g00001.1,
FANhyb_icon00003972_a.1.g00001.1, FANhyb_rscf00000556.1.g00003.1, FANhyb_rscf00001768.1.g00001.1, FANhyb_icon00003165_a.1.g00001.1, FANhyb_icon00000764_a.1.g00001.1, FANhyb_rscf00000709.1.g00005.1, FANhyb_rscf00000452.1.g00004.1, FANhyb_icon00004495_a.1.g00002.1, FANhyb_rscf00000818.1.g00001.1, FANhyb_rscf00001472.1.g00001.1, FANhyb_rscf00000180.1.g00014.1, FANhyb_icon00029109_a.1.g00001.1, FANhyb_rscf00001283.1.g00002.1, FANhyb_icon00003564_a.1.g00001.1, FANhyb_rscf00000053.1.g00014.1, FANhyb_icon00014399_a.1.g00001.1, FANhyb_icon19318859_s.1.g00001.1, FANhyb_rscf00001209.1.g00003.1, FANhyb_rscf00000017.1.g00031.1, FANhyb_rscf00000182.1.g00002.1, FANhyb_rscf00003874.1.g00001.1, FANhyb_rscf00001309.1.g00003.1, FANhyb_icon00001720_a.1.g00001.1, FANhyb_icon00014254_a.1.g00001.1, FANhyb_rscf00001075.1.g00004.1,
FANhyb_rscf00002289.1.g00001.1, FANhyb_icon00003427_a.1.g00001.1, FANhyb_icon00019402_a.1.g00001.1, FANhyb_rscf00002143.1.g00001.1, FANhyb_rscf00000012.1.g00022.1, FANhyb_rscf00003964.1.g00001.1, FANhyb_icon00015436_a.1.g00001.1, FANhyb_rscf00000016.1.g00004.1, FANhyb_rscf00000405.1.g00003.1, FANhyb_rscf00002108.1.g00002.1, FANhyb_rscf00000024.1.g00010.1, FANhyb_icon00036936_a.1.g00001.1, FANhyb_rscf00001628.1.g00002.1, FANhyb_rscf00000143.1.g00007.1, FANhyb_icon00019362_a.1.g00001.1, FANhyb_rscf00000067.1.g00007.1, FANhyb_rscf00003274.1.g00001.1, FANhyb_rscf00000329.1.g00002.1, FANhyb_rscf00000001.1.g00033.1, FANhyb_rscf00001661.1.g00002.1, FANhyb_rscf00000248.1.g00003.1, FANhyb_icon00004633_a.1.g00001.1, FANhyb_rscf00001594.1.g00003.1, FANhyb_rscf00000662.1.g00001.1, FANhyb_rscf00000744.1.g00002.1,
FANhyb_rscf00000397.1.g00008.1, FANhyb_rscf00000337.1.g00002.1, FANhyb_rscf00001082.1.g00002.1, FANhyb_rscf00000091.1.g00016.1, FANhyb_icon00011798_a.1.g00001.1, FANhyb_icon00020849_a.1.g00001.1, FANhyb_rscf00000025.1.g00019.1, FANhyb_rscf00005293.1.g00001.1, FANhyb_rscf00001899.1.g00002.1, FANhyb_rscf00000255.1.g00012.1, FANhyb_rscf00004608.1.g00001.1, FANhyb_rscf00001504.1.g00002.1, FANhyb_rscf00003313.1.g00001.1, FANhyb_rscf00000773.1.g00003.1, FANhyb_rscf00000003.1.g00018.1, FANhyb_rscf00000854.1.g00009.1, FANhyb_rscf00000294.1.g00002.1, FANhyb_rscf00001168.1.g00003.1, FANhyb_rscf00001823.1.g00001.1, FANhyb_rscf00000171.1.g00005.1, FANhyb_rscf00000270.1.g00016.1, FANhyb_rscf00000520.1.g00006.1, FANhyb_rscf00000024.1.g00031.1, FANhyb_rscf00000455.1.g00006.1, FANhyb_rscf00002033.1.g00001.1,
FANhyb_rscf00000031.1.g00017.1, FANhyb_rscf00003430.1.g00001.1, FANhyb_iscf00236935_s.1.g00001.1, FANhyb_icon00011646_a.1.g00001.1, FANhyb_rscf00004418.1.g00002.1, FANhyb_icon00018742_a.1.g00001.1, FANhyb_rscf00001679.1.g00002.1, FANhyb_rscf00003548.1.g00002.1, FANhyb_rscf00000020.1.g00009.1, FANhyb_icon00017281_a.1.g00001.1, FANhyb_icon00029826_a.1.g00001.1, FANhyb_rscf00001917.1.g00002.1, FANhyb_rscf00005800.1.g00001.1, FANhyb_rscf00000035.1.g00009.1, FANhyb_rscf00000607.1.g00007.1, FANhyb_rscf00000787.1.g00007.1, FANhyb_icon00002420_a.1.g00001.1, FANhyb_icon00002207_a.1.g00001.1, FANhyb_rscf00002872.1.g00002.1, FANhyb_rscf00000452.1.g00002.1, FANhyb_icon00004458_a.1.g00001.1, FANhyb_icon00037562_a.1.g00001.1, FANhyb_rscf00000005.1.g00020.1, FANhyb_rscf00001096.1.g00008.1, FANhyb_rscf00000424.1.g00007.1,
FANhyb_rscf00000119.1.g00012.1, FANhyb_rscf00001313.1.g00004.1, FANhyb_icon00008083_a.1.g00001.1, FANhyb_rscf00000825.1.g00003.1, FANhyb_rscf00000369.1.g00004.1, FANhyb_rscf00000165.1.g00002.1, FANhyb_rscf00000813.1.g00002.1, FANhyb_rscf00005455.1.g00001.1, FANhyb_rscf00000340.1.g00008.1, FANhyb_rscf00000384.1.g00009.1, FANhyb_rscf00006095.1.g00001.1, FANhyb_rscf00000135.1.g00012.1, FANhyb_rscf00001896.1.g00001.1, FANhyb_icon00024792_a.1.g00001.1, FANhyb_rscf00000135.1.g00009.1, FANhyb_rscf00000631.1.g00002.1, FANhyb_icon00003585_a.1.g00001.1, FANhyb_rscf00000283.1.g00011.1, FANhyb_rscf00000012.1.g00021.1, FANhyb_icon00045459_a.1.g00001.1, FANhyb_rscf00000314.1.g00009.1, FANhyb_icon19140491_s.1.g00001.1, FANhyb_icon00021085_a.1.g00001.1, FANhyb_rscf00000573.1.g00005.1, FANhyb_rscf00000542.1.g00008.1,
FANhyb_rscf00000404.1.g00013.1, FANhyb_icon00021795_a.1.g00001.1, FANhyb_rscf00002753.1.g00001.1, FANhyb_rscf00000403.1.g00002.1, FANhyb_icon00029286_a.1.g00001.1, FANhyb_rscf00000234.1.g00010.1, FANhyb_rscf00000207.1.g00009.1, FANhyb_icon00011926_a.1.g00001.1, FANhyb_rscf00000245.1.g00011.1, FANhyb_rscf00000003.1.g00001.1, FANhyb_rscf00007462.1.g00001.1, FANhyb_rscf00001142.1.g00003.1, FANhyb_rscf00000013.1.g00012.1, FANhyb_icon17716299_o.1.g00001.1, FANhyb_rscf00001954.1.g00001.1, FANhyb_icon00013099_a.1.g00001.1, FANhyb_icon00001337_a.1.g00001.1, FANhyb_rscf00003353.1.g00001.1, FANhyb_icon00007741_a.1.g00001.1, FANhyb_rscf00000151.1.g00005.1, FANhyb_rscf00000282.1.g00012.1, FANhyb_rscf00003158.1.g00001.1, FANhyb_icon00003199_a.1.g00001.1, FANhyb_rscf00003171.1.g00001.1, FANhyb_rscf00001847.1.g00001.1,
FANhyb_rscf00000256.1.g00007.1, FANhyb_rscf00001393.1.g00001.1, FANhyb_rscf00005783.1.g00001.1, FANhyb_rscf00000534.1.g00003.1, FANhyb_icon00012367_a.1.g00001.1, FANhyb_rscf00001508.1.g00001.1, FANhyb_icon00001520_a.1.g00001.1, FANhyb_rscf00000723.1.g00003.1, FANhyb_rscf00001003.1.g00005.1, FANhyb_rscf00000659.1.g00004.1, FANhyb_icon00000787_a.1.g00001.1, FANhyb_rscf00001526.1.g00003.1, FANhyb_rscf00000758.1.g00006.1, FANhyb_icon00005401_a.1.g00001.1, FANhyb_rscf00002754.1.g00002.1, FANhyb_icon00004298_a.1.g00001.1, FANhyb_rscf00000180.1.g00013.1, FANhyb_rscf00006289.1.g00001.1, FANhyb_rscf00000876.1.g00004.1, FANhyb_icon20431559_s.1.g00001.1, FANhyb_icon18525027_s.1.g00001.1, FANhyb_icon00004164_a.1.g00001.1, FANhyb_rscf00002370.1.g00001.1, FANhyb_icon00012577_a.1.g00001.1, FANhyb_rscf00000103.1.g00017.1,
FANhyb_rscf00000171.1.g00006.1, FANhyb_rscf00006634.1.g00001.1, FANhyb_icon00000366_a.1.g00001.1, FANhyb_rscf00007327.1.g00001.1, FANhyb_icon00000465_a.1.g00001.1, FANhyb_rscf00000426.1.g00005.1, FANhyb_rscf00000191.1.g00012.1, FANhyb_rscf00000054.1.g00019.1, FANhyb_rscf00000324.1.g00006.1, FANhyb_rscf00000354.1.g00006.1, FANhyb_rscf00000251.1.g00012.1, FANhyb_rscf00000749.1.g00004.1, FANhyb_rscf00001283.1.g00001.1, FANhyb_rscf00006510.1.g00001.1, FANhyb_rscf00001700.1.g00003.1, FANhyb_icon00003680_a.1.g00001.1, FANhyb_rscf00000149.1.g00011.1, FANhyb_rscf00004226.1.g00001.1, FANhyb_rscf00002228.1.g00002.1, FANhyb_icon16802767_s.1.g00001.1, FANhyb_rscf00000228.1.g00001.1, FANhyb_rscf00001594.1.g00002.1, FANhyb_rscf00000119.1.g00009.1, FANhyb_rscf00000062.1.g00019.1, FANhyb_icon18525025_s.1.g00001.1,
FANhyb_rscf00007344.1.g00001.1, FANhyb_rscf00001707.1.g00003.1, FANhyb_icon00053809_a.1.g00001.1, FANhyb_rscf00000020.1.g00014.1, FANhyb_rscf00001974.1.g00001.1, FANhyb_rscf00000070.1.g00012.1, FANhyb_rscf00001064.1.g00007.1, FANhyb_rscf00000457.1.g00001.1, FANhyb_rscf00006784.1.g00001.1, FANhyb_rscf00002687.1.g00001.1, FANhyb_rscf00002228.1.g00001.1, FANhyb_icon00015304_a.1.g00001.1, FANhyb_icon00002693_a.1.g00001.1, FANhyb_rscf00000071.1.g00013.1, FANhyb_rscf00001496.1.g00002.1, FANhyb_rscf00001623.1.g00003.1, FANhyb_rscf00000360.1.g00005.1, FANhyb_rscf00000037.1.g00031.1, FANhyb_rscf00000286.1.g00010.1, FANhyb_rscf00000006.1.g00026.1, FANhyb_rscf00000371.1.g00001.1, FANhyb_rscf00000553.1.g00007.1, FANhyb_rscf00000380.1.g00006.1, FANhyb_rscf00000269.1.g00009.1, FANhyb_rscf00000057.1.g00001.1,
FANhyb_icon00013543_a.1.g00001.1, FANhyb_icon19490073_s.1.g00001.1, FANhyb_rscf00001390.1.g00001.1, FANhyb_rscf00000005.1.g00044.1, FANhyb_rscf00005436.1.g00001.1, FANhyb_rscf00000467.1.g00008.1, FANhyb_rscf00001848.1.g00001.1, FANhyb_rscf00001426.1.g00002.1, FANhyb_rscf00002830.1.g00001.1, FANhyb_rscf00000745.1.g00004.1, FANhyb_rscf00000592.1.g00008.1, FANhyb_rscf00004202.1.g00001.1, FANhyb_rscf00000174.1.g00010.1, FANhyb_rscf00000824.1.g00006.1, FANhyb_rscf00007150.1.g00001.1, FANhyb_rscf00004837.1.g00001.1, FANhyb_rscf00000202.1.g00009.1, FANhyb_rscf00001581.1.g00002.1, FANhyb_rscf00002304.1.g00001.1, FANhyb_rscf00002190.1.g00003.1, FANhyb_rscf00000191.1.g00007.1, FANhyb_rscf00000199.1.g00004.1, FANhyb_icon19845485_s.1.g00001.1, FANhyb_icon00026753_a.1.g00001.1, FANhyb_rscf00000688.1.g00010.1,
FANhyb_rscf00000584.1.g00001.1, FANhyb_rscf00001305.1.g00002.1, FANhyb_rscf00000372.1.g00007.1, FANhyb_rscf00001666.1.g00002.1, FANhyb_rscf00000009.1.g00020.1, FANhyb_rscf00003820.1.g00001.1, FANhyb_icon00021420_a.1.g00001.1, FANhyb_rscf00001621.1.g00001.1, FANhyb_rscf00001025.1.g00006.1, FANhyb_rscf00005579.1.g00001.1, FANhyb_rscf00000439.1.g00005.1, FANhyb_rscf00000502.1.g00003.1, FANhyb_rscf00004483.1.g00001.1, FANhyb_icon00010079_a.1.g00001.1, FANhyb_rscf00000361.1.g00004.1, FANhyb_icon00024544_a.1.g00001.1, FANhyb_rscf00001048.1.g00002.1, FANhyb_rscf00002123.1.g00003.1, FANhyb_rscf00000058.1.g00011.1, FANhyb_rscf00000115.1.g00012.1, FANhyb_rscf00000637.1.g00008.1, FANhyb_rscf00000096.1.g00003.1, FANhyb_rscf00000584.1.g00002.1, FANhyb_rscf00007581.1.g00001.1, FANhyb_rscf00000176.1.g00014.1,
FANhyb_rscf00000047.1.g00015.1, FANhyb_rscf00000067.1.g00018.1, FANhyb_rscf00000070.1.g00010.1, FANhyb_icon00018773_a.1.g00001.1, FANhyb_icon00006136_a.1.g00001.1, FANhyb_rscf00000390.1.g00009.1, FANhyb_rscf00000120.1.g00007.1, FANhyb_rscf00000106.1.g00014.1, FANhyb_rscf00000259.1.g00004.1, FANhyb_rscf00004456.1.g00001.1, FANhyb_icon00013267_a.1.g00001.1, FANhyb_rscf00002042.1.g00001.1, FANhyb_rscf00001045.1.g00005.1, FANhyb_rscf00002686.1.g00002.1, FANhyb_rscf00005002.1.g00001.1, FANhyb_rscf00000545.1.g00004.1, FANhyb_rscf00004123.1.g00001.1, FANhyb_rscf00000746.1.g00003.1, FANhyb_rscf00001773.1.g00001.1, FANhyb_rscf00000699.1.g00006.1, FANhyb_icon00044428_a.1.g00001.1, FANhyb_rscf00003212.1.g00001.1, FANhyb_rscf00001892.1.g00002.1, FANhyb_rscf00000095.1.g00019.1, FANhyb_rscf00001501.1.g00002.1,
FANhyb_icon00019570_a.1.g00001.1, FANhyb_icon00000073_a.1.g00001.1, FANhyb_rscf00000032.1.g00024.1, FANhyb_icon00008218_a.1.g00001.1, FANhyb_rscf00001406.1.g00001.1, FANhyb_rscf00004445.1.g00001.1, FANhyb_rscf00000057.1.g00017.1, FANhyb_icon15126837_s.1.g00001.1, FANhyb_icon00024753_a.1.g00001.1, FANhyb_rscf00000121.1.g00012.1, FANhyb_icon00000446_a.1.g00001.1, FANhyb_rscf00006867.1.g00001.1, FANhyb_rscf00002184.1.g00002.1, FANhyb_rscf00005956.1.g00001.1, FANhyb_icon00007190_a.1.g00001.1, FANhyb_icon00011407_a.1.g00001.1, FANhyb_rscf00000545.1.g00003.1, FANhyb_rscf00000099.1.g00015.1, FANhyb_rscf00002201.1.g00002.1, FANhyb_icon00004158_a.1.g00001.1, FANhyb_rscf00007292.1.g00001.1, FANhyb_rscf00000065.1.g00024.1, FANhyb_rscf00000008.1.g00048.1, FANhyb_rscf00000328.1.g00006.1, FANhyb_icon00008750_a.1.g00001.1,
FANhyb_rscf00000035.1.g00010.1, FANhyb_rscf00006392.1.g00001.1, FANhyb_rscf00007329.1.g00001.1, FANhyb_rscf00000024.1.g00032.1, FANhyb_rscf00000120.1.g00003.1, FANhyb_rscf00000037.1.g00012.1, FANhyb_rscf00005256.1.g00001.1, FANhyb_icon00003283_a.1.g00001.1, FANhyb_rscf00000020.1.g00033.1, FANhyb_rscf00000513.1.g00008.1, FANhyb_rscf00000728.1.g00003.1, FANhyb_icon00005867_a.1.g00001.1, FANhyb_rscf00002615.1.g00002.1, FANhyb_rscf00001621.1.g00003.1, FANhyb_rscf00000578.1.g00003.1, FANhyb_rscf00000621.1.g00003.1, FANhyb_rscf00001064.1.g00002.1, FANhyb_rscf00006795.1.g00001.1, FANhyb_rscf00000071.1.g00014.1, FANhyb_rscf00000894.1.g00002.1, FANhyb_rscf00001038.1.g00003.1, FANhyb_icon00005149_a.1.g00001.1, FANhyb_icon00005307_a.1.g00001.1, FANhyb_rscf00000042.1.g00002.1, FANhyb_rscf00000966.1.g00003.1,
FANhyb_icon00002456_a.1.g00001.1, FANhyb_icon00007408_a.1.g00001.1, FANhyb_rscf00000436.1.g00003.1, FANhyb_rscf00000110.1.g00014.1, FANhyb_rscf00000282.1.g00011.1, FANhyb_rscf00000323.1.g00015.1, FANhyb_rscf00000556.1.g00004.1, FANhyb_rscf00001651.1.g00001.1, FANhyb_rscf00000812.1.g00004.1, FANhyb_rscf00000106.1.g00013.1, FANhyb_rscf00004607.1.g00001.1, FANhyb_rscf00000523.1.g00002.1, FANhyb_rscf00002655.1.g00001.1, FANhyb_icon00002878_a.1.g00001.1, FANhyb_rscf00000814.1.g00007.1, FANhyb_rscf00000048.1.g00017.1, FANhyb_rscf00000474.1.g00008.1, FANhyb_rscf00000257.1.g00002.1, FANhyb_icon00011386_a.1.g00001.1, FANhyb_rscf00000991.1.g00001.1, FANhyb_rscf00000246.1.g00001.1, FANhyb_icon00003649_a.1.g00001.1, FANhyb_rscf00000001.1.g00008.1, FANhyb_rscf00000452.1.g00001.1, FANhyb_icon00009296_a.1.g00001.1,
FANhyb_rscf00000246.1.g00010.1, FANhyb_rscf00000235.1.g00014.1, FANhyb_rscf00000567.1.g00004.1, FANhyb_rscf00000811.1.g00004.1, FANhyb_icon00000809_a.1.g00001.1, FANhyb_rscf00002800.1.g00002.1, FANhyb_rscf00000573.1.g00002.1, FANhyb_rscf00000543.1.g00010.1, FANhyb_icon00018726_a.1.g00001.1, FANhyb_icon00038233_a.1.g00001.1, FANhyb_rscf00000094.1.g00025.1, FANhyb_rscf00002536.1.g00002.1, FANhyb_rscf00000626.1.g00006.1, FANhyb_rscf00000616.1.g00001.1, FANhyb_rscf00002335.1.g00001.1, FANhyb_rscf00000173.1.g00007.1, FANhyb_rscf00005407.1.g00001.1, FANhyb_icon00006910_a.1.g00001.1, FANhyb_rscf00000106.1.g00023.1, FANhyb_rscf00000515.1.g00004.1, FANhyb_rscf00002286.1.g00002.1, FANhyb_icon17729019_s.1.g00001.1, FANhyb_rscf00004383.1.g00001.1, FANhyb_icon00001179_a.1.g00001.1, FANhyb_rscf00003367.1.g00001.1,
FANhyb_rscf00006734.1.g00001.1, FANhyb_rscf00002140.1.g00002.1, FANhyb_icon00020207_a.1.g00001.1, FANhyb_rscf00001008.1.g00004.1, FANhyb_rscf00006953.1.g00001.1, FANhyb_rscf00000013.1.g00014.1, FANhyb_rscf00002023.1.g00002.1, FANhyb_rscf00001117.1.g00004.1, FANhyb_rscf00004425.1.g00001.1, FANhyb_rscf00000559.1.g00003.1, FANhyb_rscf00005434.1.g00001.1, FANhyb_rscf00000348.1.g00002.1, FANhyb_rscf00006266.1.g00001.1, FANhyb_rscf00000009.1.g00001.1, FANhyb_icon15202395_s.1.g00001.1, FANhyb_rscf00000152.1.g00004.1, FANhyb_rscf00000957.1.g00005.1, FANhyb_rscf00000055.1.g00007.1, FANhyb_rscf00001201.1.g00004.1, FANhyb_rscf00002201.1.g00001.1, FANhyb_rscf00000455.1.g00001.1, FANhyb_icon00000773_a.1.g00001.1, FANhyb_rscf00000454.1.g00001.1, FANhyb_rscf00000065.1.g00021.1, FANhyb_icon00000527_a.1.g00001.1,
FANhyb_icon00014251_a.1.g00001.1, FANhyb_icon00005053_a.1.g00001.1, FANhyb_rscf00000221.1.g00006.1, FANhyb_rscf00000392.1.g00007.1, FANhyb_rscf00000138.1.g00016.1, FANhyb_rscf00000588.1.g00003.1, FANhyb_icon00019746_a.1.g00001.1, FANhyb_rscf00000679.1.g00003.1, FANhyb_icon00014522_a.1.g00001.1, FANhyb_rscf00001075.1.g00003.1, FANhyb_icon00005321_a.1.g00001.1, FANhyb_rscf00001765.1.g00001.1, FANhyb_rscf00002605.1.g00001.1, FANhyb_rscf00000031.1.g00003.1, FANhyb_icon00010723_a.1.g00001.1, FANhyb_icon00015482_a.1.g00001.1, FANhyb_rscf00000526.1.g00002.1, FANhyb_rscf00000006.1.g00031.1, FANhyb_rscf00000054.1.g00021.1, FANhyb_rscf00000005.1.g00001.1, FANhyb_rscf00001297.1.g00002.1, FANhyb_rscf00000242.1.g00002.1, FANhyb_rscf00000421.1.g00002.1, FANhyb_rscf00000062.1.g00013.1, FANhyb_rscf00001758.1.g00002.1,
FANhyb_rscf00006088.1.g00001.1, FANhyb_rscf00003584.1.g00001.1, FANhyb_rscf00006181.1.g00002.1, FANhyb_rscf00002068.1.g00002.1, FANhyb_rscf00000166.1.g00004.1, FANhyb_rscf00001669.1.g00003.1, FANhyb_rscf00000921.1.g00004.1
